Organism: Parageobacillus thermoglucosidasius NCIMB 11955, genome GCF_001700985.1 (Bacilli); 18 of 23 orthologous groups of one pathway present.

- AroGA, 3-deoxy-D-arabino-heptulosonate 7-phosphate (DAHP) synthase (COG2876; EC 2.5.1.54): BCV53_RS18430 (WP_003248589.1, 360 aa)
- AroB, 3-dehydroquinate synthetase (COG0337; EC 4.2.3.4): BCV53_RS15620 (WP_013876725.1, 367 aa)
- AroQ, 3-dehydroquinate dehydratase (COG0757; EC 4.2.1.10): BCV53_RS16570 (WP_003249227.1, 148 aa)
- AroE, Shikimate 5-dehydrogenase (COG0169; EC 1.1.1.25): BCV53_RS17140 (WP_003249012.1, 277 aa)
- AroK, Shikimate kinase (COG0703; EC 2.7.1.71): BCV53_RS15110 (WP_013400560.1, 182 aa)
- AroA, 5-enolpyruvylshikimate-3-phosphate synthase (COG0128; EC 2.5.1.19): BCV53_RS15570 (WP_013876729.1, 428 aa)
- AroC, Chorismate synthase (COG0082; EC 4.2.3.5): BCV53_RS15625 (WP_013876724.1, 388 aa)
- PheA, Chorismate mutase (COG1605; EC 5.4.99.5): BCV53_RS18430 (WP_003248589.1, 360 aa)
- AroH, Chorismate mutase AroH (COG4401; EC 5.4.99.5): BCV53_RS15615 (WP_042384172.1, 134 aa)
- PheA2, Prephenate dehydratase (COG0077; EC 4.2.1.51): BCV53_RS17510 (WP_003248903.1, 282 aa)
- TyrA, Prephenate dehydrogenase (COG0287; EC 1.3.1.12): BCV53_RS15575 (WP_003249602.1, 367 aa)
- TrpE, Anthranilate/para-aminobenzoate synthases component I (COG0147): BCV53_RS02685 (WP_013399818.1, 471 aa), BCV53_RS15610 (WP_042384049.1, 508 aa)
- PabA, Anthranilate/para-aminobenzoate synthase component II (glutamine amidotransferase) (COG0512): BCV53_RS02680 (WP_013399819.1, 192 aa)
- TrpD, Anthranilate phosphoribosyltransferase glycosyltransferase domain (COG0547; EC 2.4.2.18): BCV53_RS15605 (WP_003249589.1, 339 aa)
- TrpF, Phosphoribosylanthranilate isomerase (COG0135; EC 5.3.1.24): BCV53_RS15595 (WP_042384048.1, 213 aa)
- TrpC, Indole-3-glycerol phosphate synthase (COG0134; EC 4.1.1.48): BCV53_RS15600 (WP_013400516.1, 259 aa)
- TrpA, Tryptophan synthase alpha chain (COG0159; EC 4.2.1.20): BCV53_RS15585 (WP_080695322.1, 268 aa)
- TrpB, Tryptophan synthase beta chain (COG0133; EC 4.2.1.20): BCV53_RS15590 (WP_042384046.1, 404 aa)
Not found in this genome: AroG1 (COG0722), AroG2 (COG3200), AroD (COG0710), AroK2 (COG1685), TrpB2 (COG1350)

Pathway or system: Aromatic amino acid biosynthesis.
